Organism: Solanum lycopersicum
Source: MapMan bin assignment (PLAZA 5.0)

Genes assigned to this bin (5):
LOC101263223, Solyc11g066710.3, Solyc07g041210.3, LOC101261928, LOC101259322

MapMan bin: Lipid metabolism > glycerolipid biosynthesis > triacylglycerol > phospholipid:diacylglycerol acyltransferase activities > phospholipid:diacylglycerol acyltransferase (PDAT)
Identifier: 5.2.3.2.1
Parent bin: Lipid metabolism > glycerolipid biosynthesis > triacylglycerol > phospholipid:diacylglycerol acyltransferase activities
